Organism: Cellulomonas xylanilytica. Proteins placed by automatic annotation (unreviewed entries).

Sub-pathway: L-glutamate 5-semialdehyde from L-glutamate
Step 1 of 2: glutamate 5-kinase (EC 2.7.2.11). Genes: proB (CXY01_20770, A0A510V3V8)
  L-glutamate + ATP = L-glutamyl 5-phosphate + ADP [RHEA:14877]
Step 2 of 2: glutamate-5-semialdehyde dehydrogenase (EC 1.2.1.41). Genes: proA (CXY01_20760, A0A510V428)
  L-glutamate 5-semialdehyde + phosphate + NADP(+) = L-glutamyl 5-phosphate + NADPH + H(+) [RHEA:19541]

Sub-pathway: L-proline from L-glutamate 5-semialdehyde
Step 1 of 1: pyrroline-5-carboxylate reductase (EC 1.5.1.2). Genes: proC (CXY01_05950, A0A510V4N3)
  L-proline + NAD(+) = (S)-1-pyrroline-5-carboxylate + NADH + 2 H(+) [RHEA:14105]
  L-proline + NADP(+) = (S)-1-pyrroline-5-carboxylate + NADPH + 2 H(+) [RHEA:14109]

Not placed at a step:
Other members. Genes: CXY01_19870 (A0A510V3K4)

Pathway: L-proline biosynthesis (amino-acid biosynthesis) in Cellulomonas xylanilytica.
